Fatty Acid Degradation in Erythrobacter atlanticus s21 N3
Subsystem of EMBL GEMs Erythrobacter atlanticus s21 N3, a genome-scale metabolic model of Erythrobacter atlanticus s21 N3. It holds 3 reactions and 5 genes.
The model file names no subsystems; reactions are grouped by the subsystem or pathway that their identifiers have in BiGG, VMH, KEGG or MetaCyc, so a group may be only a fragment of its pathway.

reaction | equation | compartment | EC | gene rule | PMID
ACOAD1: Acyl-CoA dehydrogenase (butanoyl-CoA) | Crotonoyl-CoA + H+ + NADH => Butanoyl-CoA + NAD+ | cytosol | 1.3.99.2 | WP_048886252.1 or WP_048886329.1 | -
ACOAD2: Acyl-CoA dehydrogenase (hexanoyl-CoA) | H+ + Trans-Hex-2-enoyl-CoA + NADH => Hexanoyl-CoA (n-C6:0CoA) + NAD+ | cytosol | 1.3.1.44 | WP_048886252.1 or WP_048886329.1 | -
FACOAL140: Fatty acid  CoA ligase  tetradecanoate | ATP + CoA + Tetradecanoate (n-C14:0) => AMP + Diphosphate + Tetradecanoyl-CoA (n-C14:0CoA) | cytosol | - | WP_048886421.1 or WP_048886584.1 or WP_082863764.1 | -